CDP-diacylglycerol biosynthesis in Nonomuraea muscovyensis

Class: Phospholipid metabolism. Proteins placed by automatic annotation (unreviewed entries).

Sub-pathway: CDP-diacylglycerol from sn-glycerol 3-phosphate
Step 3 of 3: phosphatidate cytidylyltransferase (EC 2.7.7.41). Genes: FHU36_008424 (A0A7X0CCX4)
  a 1,2-diacyl-sn-glycero-3-phosphate + CTP + H(+) = a CDP-1,2-diacyl-sn-glycerol + diphosphate [RHEA:16229]
